GDP-alpha-D-mannose biosynthesis in Gossypium tomentosum

Class: Nucleotide-sugar biosynthesis. Proteins placed by automatic annotation (unreviewed entries).

Sub-pathway: alpha-D-mannose 1-phosphate from D-fructose 6-phosphate
Step 1 of 2: mannose-6-phosphate isomerase (EC 5.3.1.8). Genes: ES332_D12G059300v1 (A0A5D2I6Y7), ES332_D11G186600v1 (A0A5D2IPA9), ES332_A12G057900v1 (A0A5D2MU93), ES332_A11G185700v1 (A0A5D2NB24)
  D-mannose 6-phosphate = D-fructose 6-phosphate [RHEA:12356]
Step 2 of 2: phosphomannomutase (EC 5.4.2.8). Genes: ES332_D12G128400v1 (A0A5D2I9G1), ES332_D08G169700v1 (A0A5D2JVK4), ES332_A12G122600v1 (A0A5D2MVT5), ES332_A08G154700v1 (A0A5D2PG69)
  alpha-D-mannose 1-phosphate = D-mannose 6-phosphate [RHEA:11140]

Not placed at a step:
Other members. Genes: ES332_D10G302000v1 (A0A5D2JAT0), ES332_D04G154100v1 (A0A5D2LDH9), ES332_A10G270100v1 (A0A5D2NVN3), ES332_A05G393100v1 (A0A5D2QQX5), ES332_A04G117200v1 (A0A5D2R0R7)
